Organism: Vibrio ruber DSM 16370. Proteins placed by automatic annotation (unreviewed entries).

Sub-pathway: spermidine from putrescine
Step 1 of 1: spermidine synthase (EC 2.5.1.16). Genes: speE (VR7878_01138, A0A1R4LF82)
  S-adenosyl 3-(methylsulfanyl)propylamine + putrescine = S-methyl-5'-thioadenosine + spermidine + H(+) [RHEA:12721]

Pathway: spermidine biosynthesis (amine and polyamine biosynthesis) in Vibrio ruber DSM 16370.
